# Protein biosynthesis > ribosome biogenesis > large ribosomal subunit (LSU) > LSU proteome > component RPL38

Organism: Tripterygium wilfordii
Source: MapMan bin assignment (PLAZA 5.0)

Genes assigned to this bin (6):
TWI15G0029, TWI18G1377, TWI36G0068, TWI53G2097, TWI60G0022, TWI77G0945

Identifier: 17.1.2.1.41
Parent bin: Protein biosynthesis > ribosome biogenesis > large ribosomal subunit (LSU) > LSU proteome
